Gluconeogenesis in Luteipulveratus mongoliensis

Class: Carbohydrate biosynthesis. Proteins placed by automatic annotation (unreviewed entries).

Member: phosphoenolpyruvate carboxykinase (GTP) (EC 4.1.1.32). Genes: pckG (VV02_24625, A0A0K1JNX2)
  oxaloacetate + GTP = phosphoenolpyruvate + GDP + CO2 [RHEA:10388]
Member: fructose-bisphosphatase (EC 3.1.3.11). Genes: VV02_20760 (A0A0K1JMA4)
  beta-D-fructose 1,6-bisphosphate + H2O = beta-D-fructose 6-phosphate + phosphate [RHEA:11064]
Member: pyruvate, water dikinase (EC 2.7.9.2). Genes: VV02_21185 (A0A0K1JRE8)
  pyruvate + ATP + H2O = phosphoenolpyruvate + AMP + phosphate + 2 H(+) [RHEA:11364]
Member: triose-phosphate isomerase (EC 5.3.1.1). Genes: tpiA (VV02_14560, A0A0K1JJC8)
  D-glyceraldehyde 3-phosphate = dihydroxyacetone phosphate [RHEA:18585]
